Autophagy - yeast in Lachancea thermotolerans
Subsystem of ecModel_batch_improved (Yeast-Species-GEMs, ec_Lachancea_thermotolerans_GEM), a genome-scale metabolic model of Lachancea thermotolerans. It holds 31 reactions and 11 genes.

1. serine palmitotransferase (r_0993), EC 2.3.1.50
   L-serine + palmitoyl-CoA -> 3-ketosphinganine + CO2 + CoA  (endoplasmic reticulum)
   Genes: (Lachancea_thermotolerans@Seq_2923 and C5E2V1_LACTC and C5DD92_LACTC) or (C5E2V1_LACTC and C5DD92_LACTC)

2. PI 3-P phosphatase (1-16:0, 2-16:1), cytoplasm (r_3120), EC 3.1.3.-, 3.1.3.36, 3.1.3.64
   H2O + 1-phosphatidyl-1D-myo-inositol 3-phosphate (1-16:0, 2-16:1) -> phosphate + 1-phosphatidyl-1D-myo-inositol (1-16:0, 2-16:1)  (cytoplasm)
   Genes: C5DJ29_LACTC or C5DH60_LACTC or C5DGY0_LACTC

3. PI 3-P phosphatase (1-16:1, 2-16:1), cytoplasm (r_3121), EC 3.1.3.-, 3.1.3.36, 3.1.3.64
   H2O + 1-phosphatidyl-1D-myo-inositol 3-phosphate (1-16:1, 2-16:1) -> phosphate + 1-phosphatidyl-1D-myo-inositol (1-16:1, 2-16:1)  (cytoplasm)
   Genes: C5DJ29_LACTC or C5DH60_LACTC or C5DGY0_LACTC

4. PI 3-P phosphatase (1-18:0, 2-16:1), cytoplasm (r_3122), EC 3.1.3.-, 3.1.3.36, 3.1.3.64
   H2O + 1-phosphatidyl-1D-myo-inositol 3-phosphate (1-18:0, 2-16:1) -> phosphate + 1-phosphatidyl-1D-myo-inositol (1-18:0, 2-16:1)  (cytoplasm)
   Genes: C5DJ29_LACTC or C5DH60_LACTC or C5DGY0_LACTC

5. PI 3-P phosphatase (1-18:1, 2-16:1), cytoplasm (r_3123), EC 3.1.3.-, 3.1.3.36, 3.1.3.64
   H2O + 1-phosphatidyl-1D-myo-inositol 3-phosphate (1-18:1, 2-16:1) -> phosphate + 1-phosphatidyl-1D-myo-inositol (1-18:1, 2-16:1)  (cytoplasm)
   Genes: C5DJ29_LACTC or C5DH60_LACTC or C5DGY0_LACTC

6. PI 3-P phosphatase (1-16:0, 2-18:1), cytoplasm (r_3124), EC 3.1.3.-, 3.1.3.36, 3.1.3.64
   H2O + 1-phosphatidyl-1D-myo-inositol 3-phosphate (1-16:0, 2-18:1) -> phosphate + 1-phosphatidyl-1D-myo-inositol (1-16:0, 2-18:1)  (cytoplasm)
   Genes: C5DJ29_LACTC or C5DH60_LACTC or C5DGY0_LACTC

7. PI 3-P phosphatase (1-16:1, 2-18:1), cytoplasm (r_3125), EC 3.1.3.-, 3.1.3.36, 3.1.3.64
   H2O + 1-phosphatidyl-1D-myo-inositol 3-phosphate (1-16:1, 2-18:1) -> phosphate + 1-phosphatidyl-1D-myo-inositol (1-16:1, 2-18:1)  (cytoplasm)
   Genes: C5DJ29_LACTC or C5DH60_LACTC or C5DGY0_LACTC

8. PI 3-P phosphatase (1-18:0, 2-18:1), cytoplasm (r_3126), EC 3.1.3.-, 3.1.3.36, 3.1.3.64
   H2O + 1-phosphatidyl-1D-myo-inositol 3-phosphate (1-18:0, 2-18:1) -> phosphate + 1-phosphatidyl-1D-myo-inositol (1-18:0, 2-18:1)  (cytoplasm)
   Genes: C5DJ29_LACTC or C5DH60_LACTC or C5DGY0_LACTC

9. PI 3-P phosphatase (1-18:1, 2-18:1), cytoplasm (r_3127), EC 3.1.3.-, 3.1.3.36, 3.1.3.64
   H2O + 1-phosphatidyl-1D-myo-inositol 3-phosphate (1-18:1, 2-18:1) -> phosphate + 1-phosphatidyl-1D-myo-inositol (1-18:1, 2-18:1)  (cytoplasm)
   Genes: C5DJ29_LACTC or C5DH60_LACTC or C5DGY0_LACTC

10. 4PP-IP5 pyrophosphorylation to 4,5-PP2-IP4 (No1) (r_0074No1)
   4-diphospho-1D-myo-inositol pentakisphosphate + ATP + 2 H+ + 7.8468e-07 prot_C5DED0 -> 4,5-bis(diphospho)-1D-myo-inositol tetrakisphosphate + ADP + H2O  (cytoplasm)
   Genes: C5DED0_LACTC

11. 5-diphosphoinositol-1,2,3,4,6-pentakisphosphate synthase (No1) (r_0083No1)
   ATP + H+ + myo-inositol hexakisphosphate + 7.8468e-07 prot_C5DED0 -> 5-diphospho-1D-myo-inositol pentakisphosphate + ADP  (cytoplasm)
   Genes: C5DED0_LACTC

12. 6PP-IP5 pyrophosphorylation to 5,6-PP2-IP4 (No1) (r_0093No1)
   6-diphospho-1D-myo-inositol pentakisphosphate + ATP + 2 H+ + 7.8468e-07 prot_C5DED0 -> 5,6-bis(diphospho)-1D-myo-inositol tetrakisphosphate + ADP + H2O  (cytoplasm)
   Genes: C5DED0_LACTC

13. diphosphoinositol-1,3,4,6-tetrakisphosphate synthase (No1) (r_0358No1)
   ATP + 5 H+ + myo-inositol 1,3,4,5,6-pentakisphosphate + 2 phosphate + 7.8468e-07 prot_C5DED0 -> 5,6-bis(diphospho)-1D-myo-inositol tetrakisphosphate + ADP + 2 H2O  (cytoplasm)
   Genes: C5DED0_LACTC

14. inositol-1,4,5-triphosphate 6-kinase, nucleus (No1) (r_0574No1)
   1D-myo-inositol 1,4,5-trisphosphate [nucleus] + ATP [nucleus] + H+ [nucleus] + 7.8468e-07 prot_C5DL11 [cytoplasm] -> 1D-myo-inositol 1,4,5,6-tetrakisphosphate [nucleus] + ADP [nucleus]
   Genes: C5DL11_LACTC

15. inositol-1,4,5,6- tetrakisphosphate 3-kinase, nucleus (No1) (r_0573No1)
   1D-myo-inositol 1,4,5,6-tetrakisphosphate [nucleus] + ATP [nucleus] + H+ [nucleus] + 7.8468e-07 prot_C5DL11 [cytoplasm] -> ADP [nucleus] + myo-inositol 1,3,4,5,6-pentakisphosphate [nucleus]
   Genes: C5DL11_LACTC

16. inositol-1,4,5-trisphosphate 3-kinase, nucleus (No1) (r_0575No1)
   1D-myo-inositol 1,4,5-trisphosphate [nucleus] + ATP [nucleus] + H+ [nucleus] + 7.8468e-07 prot_C5DL11 [cytoplasm] -> 1D-myo-inositol 1,3,4,5-tetrakisphosphate [nucleus] + ADP [nucleus]
   Genes: C5DL11_LACTC

17. inositol-1,3,4,5-triphosphate 6-kinase, nucleus (No1) (r_0572No1)
   1D-myo-inositol 1,3,4,5-tetrakisphosphate [nucleus] + ATP [nucleus] + H+ [nucleus] + 7.8468e-07 prot_C5DL11 [cytoplasm] -> ADP [nucleus] + myo-inositol 1,3,4,5,6-pentakisphosphate [nucleus]
   Genes: C5DL11_LACTC

18. phosphatidylinositol 3-kinase (1-16:0, 2-16:1), vacuolar membrane (No1) (r_2852No1)
   1-phosphatidyl-1D-myo-inositol (1-16:0, 2-16:1) [vacuolar membrane] + ATP [vacuolar membrane] + 0.00035088 prot_C5DIT4 [cytoplasm] + 0.00035088 prot_C5DKY0 [cytoplasm] -> H+ [vacuolar membrane] + ADP [vacuolar membrane] + 1-phosphatidyl-1D-myo-inositol 3-phosphate (1-16:0, 2-16:1) [vacuolar membrane]
   Genes: C5DIT4_LACTC and C5DKY0_LACTC

19. phosphatidylinositol 3-kinase (1-16:1, 2-16:1), vacuolar membrane (No1) (r_2853No1)
   ATP [vacuolar membrane] + 1-phosphatidyl-1D-myo-inositol (1-16:1, 2-16:1) [vacuolar membrane] + 0.00035088 prot_C5DIT4 [cytoplasm] + 0.00035088 prot_C5DKY0 [cytoplasm] -> H+ [vacuolar membrane] + ADP [vacuolar membrane] + 1-phosphatidyl-1D-myo-inositol 3-phosphate (1-16:1, 2-16:1) [vacuolar membrane]
   Genes: C5DIT4_LACTC and C5DKY0_LACTC

20. phosphatidylinositol 3-kinase (1-18:0, 2-16:1), vacuolar membrane (No1) (r_2854No1)
   ATP [vacuolar membrane] + 1-phosphatidyl-1D-myo-inositol (1-18:0, 2-16:1) [vacuolar membrane] + 0.00035088 prot_C5DIT4 [cytoplasm] + 0.00035088 prot_C5DKY0 [cytoplasm] -> H+ [vacuolar membrane] + ADP [vacuolar membrane] + 1-phosphatidyl-1D-myo-inositol 3-phosphate (1-18:0, 2-16:1) [vacuolar membrane]
   Genes: C5DIT4_LACTC and C5DKY0_LACTC

21. phosphatidylinositol 3-kinase (1-18:1, 2-16:1), vacuolar membrane (No1) (r_2855No1)
   ATP [vacuolar membrane] + 1-phosphatidyl-1D-myo-inositol (1-18:1, 2-16:1) [vacuolar membrane] + 0.00035088 prot_C5DIT4 [cytoplasm] + 0.00035088 prot_C5DKY0 [cytoplasm] -> H+ [vacuolar membrane] + ADP [vacuolar membrane] + 1-phosphatidyl-1D-myo-inositol 3-phosphate (1-18:1, 2-16:1) [vacuolar membrane]
   Genes: C5DIT4_LACTC and C5DKY0_LACTC

22. phosphatidylinositol 3-kinase (1-16:0, 2-18:1), vacuolar membrane (No1) (r_2856No1)
   ATP [vacuolar membrane] + 1-phosphatidyl-1D-myo-inositol (1-16:0, 2-18:1) [vacuolar membrane] + 0.00035088 prot_C5DIT4 [cytoplasm] + 0.00035088 prot_C5DKY0 [cytoplasm] -> H+ [vacuolar membrane] + ADP [vacuolar membrane] + 1-phosphatidyl-1D-myo-inositol 3-phosphate (1-16:0, 2-18:1) [vacuolar membrane]
   Genes: C5DIT4_LACTC and C5DKY0_LACTC

23. phosphatidylinositol 3-kinase (1-16:1, 2-18:1), vacuolar membrane (No1) (r_2857No1)
   ATP [vacuolar membrane] + 1-phosphatidyl-1D-myo-inositol (1-16:1, 2-18:1) [vacuolar membrane] + 0.00035088 prot_C5DIT4 [cytoplasm] + 0.00035088 prot_C5DKY0 [cytoplasm] -> H+ [vacuolar membrane] + ADP [vacuolar membrane] + 1-phosphatidyl-1D-myo-inositol 3-phosphate (1-16:1, 2-18:1) [vacuolar membrane]
   Genes: C5DIT4_LACTC and C5DKY0_LACTC

24. phosphatidylinositol 3-kinase (1-18:0, 2-18:1), vacuolar membrane (No1) (r_2858No1)
   ATP [vacuolar membrane] + 1-phosphatidyl-1D-myo-inositol (1-18:0, 2-18:1) [vacuolar membrane] + 0.00035088 prot_C5DIT4 [cytoplasm] + 0.00035088 prot_C5DKY0 [cytoplasm] -> H+ [vacuolar membrane] + ADP [vacuolar membrane] + 1-phosphatidyl-1D-myo-inositol 3-phosphate (1-18:0, 2-18:1) [vacuolar membrane]
   Genes: C5DIT4_LACTC and C5DKY0_LACTC

25. phosphatidylinositol 3-kinase (1-18:1, 2-18:1), vacuolar membrane (No1) (r_2859No1)
   ATP [vacuolar membrane] + 1-phosphatidyl-1D-myo-inositol (1-18:1, 2-18:1) [vacuolar membrane] + 0.00035088 prot_C5DIT4 [cytoplasm] + 0.00035088 prot_C5DKY0 [cytoplasm] -> H+ [vacuolar membrane] + ADP [vacuolar membrane] + 1-phosphatidyl-1D-myo-inositol 3-phosphate (1-18:1, 2-18:1) [vacuolar membrane]
   Genes: C5DIT4_LACTC and C5DKY0_LACTC

26. L-isoleucine transport (r_1202)
   L-isoleucine [vacuole] -> L-isoleucine [cytoplasm]
   Genes: C5DK23_LACTC

27. L-isoleucine transport (reversible) (r_1202_REV)
   L-isoleucine [cytoplasm] -> L-isoleucine [vacuole]
   Genes: C5DK23_LACTC

28. L-leucine transport, vacuoluar (r_1208)
   L-leucine [vacuole] -> L-leucine [cytoplasm]
   Genes: C5DK23_LACTC

29. L-leucine transport, vacuoluar (reversible) (r_1208_REV)
   L-leucine [cytoplasm] -> L-leucine [vacuole]
   Genes: C5DK23_LACTC

30. L-tyrosine transport (r_1220)
   L-tyrosine [vacuole] -> L-tyrosine [cytoplasm]
   Genes: C5DK23_LACTC

31. L-tyrosine transport (reversible) (r_1220_REV)
   L-tyrosine [cytoplasm] -> L-tyrosine [vacuole]
   Genes: C5DK23_LACTC